Oxidative phosphorylation - Sphingobacterium daejeonense
KEGG pathway sdj00190
Organism: Sphingobacterium daejeonense (Prokaryotes > Bacteria > Bacteroidota > Sphingobacterium)
Genes are placed on KEGG's reference pathway by orthology. The organism may not use every step.
Class: Metabolism > Energy metabolism

Reactions
* Succinate + Quinone => Fumarate + Hydroquinone. Quinone + Succinate <=> Hydroquinone + Fumarate (R02164, EC 1.3.5.1). Catalysed by succinate dehydrogenase flavoprotein subunit: frdA_1 (NCTC13534_04735); succinate dehydrogenase iron-sulfur subunit: frdB (NCTC13534_04738); succinate dehydrogenase cytochrome b subunit: NCTC13534_04734.
* Ubiquinone + NADH + H+ => Ubiquinol + NAD+. Ubiquinone + NADH + H+ + 4 H+ <=> Ubiquinol + NAD+ + 4 H+ (R11945, EC 7.1.1.2). Catalysed by NADH-quinone oxidoreductase subunit A: NCTC13534_00768, ndhC (NCTC13534_05375); NADH-quinone oxidoreductase subunit B: ndhK1 (NCTC13534_00770), nqo6 (NCTC13534_05374); NADH-quinone oxidoreductase subunit C: ndhJ (NCTC13534_03973); NADH-quinone oxidoreductase subunit D: ndhH (NCTC13534_03972), nqo4_2 (NCTC13534_05371); NADH-quinone oxidoreductase subunit E: nuoE (NCTC13534_05369); NADH-quinone oxidoreductase subunit F: nqo1_1 (NCTC13534_05367); NADH-quinone oxidoreductase subunit H: nuoH_1 (NCTC13534_00964), nuoH_2 (NCTC13534_05365); NADH-quinone oxidoreductase subunit I: ndhI (NCTC13534_00963), nqo9 (NCTC13534_05364); NADH-quinone oxidoreductase subunit J: nuoJ_2 (NCTC13534_05363); NADH-quinone oxidoreductase subunit K: nuoK_1 (NCTC13534_00961), nuoK_2 (NCTC13534_05362); NADH-quinone oxidoreductase subunit L: nuoL_2 (NCTC13534_00960), nuoL_3 (NCTC13534_05360), nuoL_4 (NCTC13534_05361); NADH-quinone oxidoreductase subunit M: ndhD1_1 (NCTC13534_00957), nuoM (NCTC13534_05358); NADH-quinone oxidoreductase subunit N: nuoN_1 (NCTC13534_00955), nuoN_2 (NCTC13534_05357).

Other genes on the map
* NCTC13534_04223: NADH dehydrogenase-like protein SAV0941 [K03885; EC 1.6.5.9]
* NCTC13534_00539: Predicted small integral membrane protein [K02277; EC 7.1.1.9]
* NCTC13534_00536: Uncharacterised protein [K02276; EC 7.1.1.9]
* qoxC (NCTC13534_00538): Quinol oxidase subunit 3 [K02276; EC 7.1.1.9]
* ctaD_1 (NCTC13534_00530): Cytochrome c oxidase subunit 1 [K02274; EC 7.1.1.9]
* ctaC (NCTC13534_00529): Cytochrome c oxidase subunit 2 precursor [K02275; EC 7.1.1.9]
* NCTC13534_00533: Cytochrome oxidase assembly protein [K02259; EC 1.17.99.9]
* ctaD_3 (NCTC13534_01594): Cytochrome c oxidase subunit 1 [K15862; EC 7.1.1.9]
* ccoP2 (NCTC13534_01596): Cytochrome c oxidase subunit III [K00406]
* cydA (NCTC13534_04985): Cytochrome d ubiquinol oxidase subunit 1 [K00425; EC 7.1.1.7]
* appB (NCTC13534_04984): Cytochrome bd-II oxidase subunit 2 [K00426; EC 7.1.1.7]
* gdhB (NCTC13534_02411): Quinoprotein glucose dehydrogenase B precursor [K08738]
* nirM (NCTC13534_02412): Cytochrome c551 [K08738]
* atpA (NCTC13534_00984): ATP synthase subunit alpha [K02111; EC 7.1.2.2, 7.2.2.1]
* atpD_4 (NCTC13534_04634): ATP synthase subunit beta, sodium ion specific [K02112; EC 7.1.2.2, 7.2.2.1]
* atpG_1 (NCTC13534_00986): F-ATPase gamma subunit [K02115]
* atpG_2 (NCTC13534_00987): F-ATPase gamma subunit [K02115]
* atpH (NCTC13534_00983): F-type ATPase subunit delta [K02113]
* atpC (NCTC13534_04635): F-ATPase epsilon subunit [K02114]
* atpB (NCTC13534_00980): F-ATPase subunit 6 [K02108]
* atpF (NCTC13534_00982): F-type ATPase subunit b [K02109]
* NCTC13534_00981: F0F1 ATP synthase subunit C [K02110]
* ppa_1 (NCTC13534_01369): Inorganic pyrophosphatase [K01507; EC 3.6.1.1]
* ppa_2 (NCTC13534_01371): Inorganic pyrophosphatase [K01507; EC 3.6.1.1]
* ppk_3 (NCTC13534_03226): Polyphosphate kinase [K00937; EC 2.7.4.1]

Modules complete in this genome
* Cytochrome c oxidase, prokaryotes (M00155)
* F-type ATPase, prokaryotes and chloroplasts (M00157)
